UMP biosynthesis via de novo pathway in Citrobacter telavivensis

Class: Pyrimidine metabolism. Proteins placed by automatic annotation (unreviewed entries).

Sub-pathway: (S)-dihydroorotate from bicarbonate
Step 1 of 3: carbamoyl-phosphate synthase (glutamine-hydrolyzing) (EC 6.3.5.5); glutaminase (EC 3.5.1.2). Genes: carA (GBB84_09125, A0A6L5E916)
  hydrogencarbonate + L-glutamine + 2 ATP + H2O = carbamoyl phosphate + L-glutamate + 2 ADP + phosphate + 2 H(+) [RHEA:18633]
  L-glutamine + H2O = L-glutamate + NH4(+) [RHEA:15889]
Step 1 of 3: carbamoyl-phosphate synthase (glutamine-hydrolyzing) (EC 6.3.5.5); carbamoyl-phosphate synthase (ammonia) (EC 6.3.4.16). Genes: carB (GBB84_09120, A0A6L5E6F0)
  hydrogencarbonate + L-glutamine + 2 ATP + H2O = carbamoyl phosphate + L-glutamate + 2 ADP + phosphate + 2 H(+) [RHEA:18633]
  hydrogencarbonate + NH4(+) + 2 ATP = carbamoyl phosphate + 2 ADP + phosphate + 2 H(+) [RHEA:18029]
Step 2 of 3: aspartate carbamoyltransferase (EC 2.1.3.2). Genes: pyrB (GBB84_17975, A0A6L5EBC2)
  carbamoyl phosphate + L-aspartate = N-carbamoyl-L-aspartate + phosphate + H(+) [RHEA:20013]
Step 3 of 3: dihydroorotase (EC 3.5.2.3). Genes: pyrC (GBB84_07275, A0A6L5E848)
  (S)-dihydroorotate + H2O = N-carbamoyl-L-aspartate + H(+) [RHEA:24296]

Sub-pathway: orotate from (S)-dihydroorotate (quinone route)
Step 1 of 1: dihydroorotate dehydrogenase (quinone) (EC 1.3.5.2). Genes: pyrD (GBB84_00205, A0A6L5E452)
  (S)-dihydroorotate + a quinone = orotate + a quinol [RHEA:30187]

Sub-pathway: UMP from orotate
Step 1 of 2: orotate phosphoribosyltransferase (EC 2.4.2.10). Genes: pyrE (GBB84_14425, A0A6L5EBZ8)
  orotidine 5'-phosphate + diphosphate = orotate + 5-phospho-alpha-D-ribose 1-diphosphate [RHEA:10380]
Step 2 of 2: orotidine-5'-phosphate decarboxylase (EC 4.1.1.23). Genes: pyrF (GBB84_05720, A0A6L5E4G5)
  orotidine 5'-phosphate + H(+) = UMP + CO2 [RHEA:11596]
